A KEGG organism pathway
Organism: Streptococcus alactolyticus (Prokaryotes > Bacteria > Bacilli > Streptococcus)
The steps and any description are KEGG's general ones. This genome's genes are matched to them by orthology.

Genes
  eno (O6R09_06160): phosphopyruvate hydratase [K01689; EC 4.2.1.11]
  pnp (O6R09_01010): polyribonucleotide nucleotidyltransferase [K00962; EC 2.7.7.8]
  rnr (O6R09_06835): ribonuclease R [K12573; EC 3.1.13.1]
  O6R09_02805: DEAD/DEAH box helicase [K05592; EC 5.6.2.7]
  O6R09_02070: ribonuclease Y [K18682; EC 3.1.-.-]
  O6R09_08105: ribonuclease J [K12574; EC 3.1.-.-]
  O6R09_03540: ribonuclease J [K12574; EC 3.1.-.-]
  pfkA (O6R09_05115): 6-phosphofructokinase [K00850; EC 2.7.1.11]
  dnaK (O6R09_01285): molecular chaperone DnaK [K04043]
  groL (O6R09_00770): chaperonin GroEL [K04077; EC 5.6.1.7]

The pathway described above: RNA degradation - Streptococcus alactolyticus
KEGG pathway sacy03018
Class: Genetic Information Processing > Folding, sorting and degradation

The correct processing, quality control and turnover of cellular RNA molecules are critical to many aspects in the expression of genetic information. In eukaryotes, two major pathways of mRNA decay exist and both pathways are initiated by poly(A) shortening of the mRNA. In the 5' to 3' pathway, this is followed by decapping which then permits the 5' to 3' exonucleolytic degradation of transcripts. In the 3' to 5' pathway, the exosome, a large multisubunit complex, plays a key role. The exosome exists in archaeal cells, too. In bacteria, endoribonuclease E, a key enzyme involved in RNA decay and processing, organizes a protein complex called degradosome. RNase E or R interacts with the phosphate-dependent exoribonuclease polynucleotide phosphorylase, DEAD-box helicases, and additional factors in the RNA-degrading complex.
